# Amino acid metabolism > amino acid degradation > lysine

Organism: Glycine max
Source: MapMan bin assignment (MapMan store resource 533)

Amino acid metabolism > amino acid degradation > lysine > bifunctional lysine ketoglutarate reductase and saccharopine dehydrogenase (2):
- LOC100811246 (alpha-aminoadipic semialdehyde synthase)
- LOC100813294 (alpha-aminoadipic semialdehyde synthase)

Amino acid metabolism > amino acid degradation > lysine > piperideine-6-carboxylate dehydrogenase (2):
ALDH7B2, ALDH7B1

Amino acid metabolism > amino acid degradation > lysine > D-2-hydroxyglutarate synthase (2):
LOC547714 glyma.01g042500

Amino acid metabolism > amino acid degradation > lysine > D-2-hydroxyglutarate dehydrogenase (1):
LOC100811898

Identifier: 4.6.4
Parent bin: Amino acid metabolism > amino acid degradation
Child terms with annotated genes: Amino acid metabolism > amino acid degradation > lysine > bifunctional lysine ketoglutarate reductase and saccharopine dehydrogenase (2); Amino acid metabolism > amino acid degradation > lysine > piperideine-6-carboxylate dehydrogenase (2); Amino acid metabolism > amino acid degradation > lysine > D-2-hydroxyglutarate synthase (2); Amino acid metabolism > amino acid degradation > lysine > D-2-hydroxyglutarate dehydrogenase (1)
